Organism: Acinetobacter amyesii. Proteins placed by automatic annotation (unreviewed entries).

Member: chorismate lyase (EC 4.1.3.40). Genes: ubiC (B1202_09020, A0A1T1GYQ0)
  chorismate = 4-hydroxybenzoate + pyruvate [RHEA:16505]
Member: 4-hydroxybenzoate polyprenyltransferase (EC 2.5.1.39). Genes: ubiA (B1202_09015, A0A1T1GY98)
  all-trans-octaprenyl diphosphate + 4-hydroxybenzoate = 4-hydroxy-3-(all-trans-octaprenyl)benzoate + diphosphate [RHEA:27782]
Member: 2-methoxy-6-polyprenyl-1,4-benzoquinol methylase (EC 2.1.1.201); demethylmenaquinone methyltransferase (EC 2.1.1.163). Genes: ubiE (B1202_06775, A0A1T1H492)
  a 2-methoxy-6-(all-trans-polyprenyl)benzene-1,4-diol + S-adenosyl-L-methionine = a 5-methoxy-2-methyl-3-(all-trans-polyprenyl)benzene-1,4-diol + S-adenosyl-L-homocysteine + H(+) [RHEA:28286]
  a 2-demethylmenaquinol + S-adenosyl-L-methionine = a menaquinol + S-adenosyl-L-homocysteine + H(+) [RHEA:42640]
Member: 3-demethylubiquinol 3-O-methyltransferase (EC 2.1.1.64); 2-polyprenyl-6-hydroxyphenol methylase (EC 2.1.1.222). Genes: ubiG (B1202_11010, A0A1T1GWW7)
  a 3-demethylubiquinol + S-adenosyl-L-methionine = a ubiquinol + S-adenosyl-L-homocysteine + H(+) [RHEA:44380]
  a 3-(all-trans-polyprenyl)benzene-1,2-diol + S-adenosyl-L-methionine = a 2-methoxy-6-(all-trans-polyprenyl)phenol + S-adenosyl-L-homocysteine + H(+) [RHEA:31411]
Member: 3-demethoxyubiquinol 3-hydroxylase (EC 1.14.99.60). Genes: coq7 (B1202_00385, A0A1T1H5S4)
  a 5-methoxy-2-methyl-3-(all-trans-polyprenyl)benzene-1,4-diol + AH2 + O2 = a 3-demethylubiquinol + A + H2O [RHEA:50908]
Other members. Genes: B1202_03455 (A0A1T1H766)

Pathway: ubiquinone biosynthesis (cofactor biosynthesis) in Acinetobacter amyesii.
